Neuroactive ligand signaling - Apostichopus japonicus (Japanese sea cucumber)
KEGG pathway ajj04082
Organism: Apostichopus japonicus (Japanese sea cucumber) (Eukaryotes > Animals > other Deuterostomes > Echinoderms)
The steps and any description are KEGG's general ones. This genome's genes are matched to them by orthology.
Only part of this genome's gene assignments is listed here.
Class: Environmental Information Processing > Signaling molecules and interaction

Neuroactive ligand signaling is a process where receptors and ligands on the cell membrane initiate intracellular signaling pathways. It plays a crucial role in the development of various brain disorders.

[Interactions and regulation (reference wiring, genes placed by orthology)]
L-Glutamate is linked to 139962606 [GRM1], 139961606 [GRM2]/139974781 [GRM4]/139962503 [GRM7], 139971683 [GRIA1] group (139971683 [GRIA1], 139978781 [GRIA1], 139978782 [GRIA1], 139978784 [GRIA2], 139978785 [GRIA3]), 139962881 [GRIK2] and 139977757 [SLC1A1]/139975779 [SLC1A2]/139956890 [SLC1A6] (relation type not given).
139962606 [GRM1] activates 139966133 [GNAQ] and 139965428 [GNAS].
139966133 [GNAQ] activates 139970445 [PLCB].
139970445 [PLCB] is linked to 139960659 [PRKCB] via Diacylglycerol.
139965428 [GNAS] activates 139965529 [ADCY2] group (139965529 [ADCY2], 139984539 [ADCY3], 139958504 [ADCY5], 139980365 [ADCY9]).
139965529 [ADCY2] group is linked to 139979372 [PKA] via 3',5'-Cyclic AMP.
139961606 [GRM2]/139974781 [GRM4]/139962503 [GRM7] activates 139978196 [GNB5] group (139978196 [GNB5], 139960864 [GNAI], 139963269 [GNAO], 139963337 [GNAO], 139976313 [GNB1], 139983835 [GNG7]).
139978196 [GNB5] group inhibits 139965529 [ADCY2] group.
Sodium cation is linked to 139971683 [GRIA1] group (relation type not given).
L-Adrenaline/L-Noradrenaline is linked to 139979076 [ADRA1D] group (139979076 [ADRA1D], 139977541 [ADRA1B], 139967451 [ADRA1A], 139980840 [ADRA1A]), 139972163 [ADRB1]/139958971 [ADRB2]/139962789 [ADRB2] and 139974254 [ADRA2A]/139968187 [ADRA2C] (relation type not given).
139979076 [ADRA1D] group activates 139966133 [GNAQ].
139974254 [ADRA2A]/139968187 [ADRA2C] activates 139978196 [GNB5] group.
139972163 [ADRB1]/139958971 [ADRB2]/139962789 [ADRB2] activates 139965428 [GNAS].
Sodium cation/Calcium cation is linked to 139962881 [GRIK2] (relation type not given).
L-Glutamate is linked to 139969943 [SLC17A6_7_8] (relation type not given).
Histamine is linked to 139961106 [HRH1] and 139961318 [HRH3]/139961738 [HRH3] (relation type not given).
139961318 [HRH3]/139961738 [HRH3] activates 139978196 [GNB5] group.
139961106 [HRH1] activates 139966133 [GNAQ].
4-Aminobutanoate is linked to 139979401 [GABBR], 139979992 [GABRA]/139979941 [GABRB] and 139962179 [SLC6A12] (relation type not given).
139979401 [GABBR] activates 139978196 [GNB5] group.
Glycine is linked to 139978945 [GLRA1]/139978944 [GLRA3] and 139963969 [SLC6A5_9] group (139963969 [SLC6A5_9], 139964106 [SLC6A5_9], 139964338 [SLC6A5_9], 139978024 [SLC6A5_9], 139979624 [SLC6A5_9], 139979642 [SLC6A5_9]) (relation type not given).
Cl- is linked to 139978945 [GLRA1]/139978944 [GLRA3] (relation type not given).
4-Aminobutanoate is linked to 139961314 [SLC32A]/139975361 [SLC32A] (relation type not given).
Acetylcholine is linked to 139971873 [CHRM1] group (139971873 [CHRM1], 139962219 [CHRM3], 139971866 [CHRM3], 139978929 [CHRM3]), 139963945 [CHRM2] and 139981530 [CHRNA3] (relation type not given).
139963945 [CHRM2] activates 139978196 [GNB5] group.
139971873 [CHRM1] group activates 139966133 [GNAQ].
Glycine is linked to 139961314 [SLC32A]/139975361 [SLC32A] (relation type not given).
ATP is linked to 139980592 [P2RX4] (relation type not given).
ATP is linked to 139970500 [ADORA3] (relation type not given).
139970500 [ADORA3] activates 139965428 [GNAS].
Adenosine is linked to 139965779 [ADORA2A] group (139965779 [ADORA2A], 139977847 [ADORA2A], 139977922 [ADORA2A], 139958614 [ADORA2B], 139972156 [ADORA2B]) (relation type not given).
139965779 [ADORA2A] group activates 139978196 [GNB5] group.
Sodium cation/Calcium cation is linked to 139980592 [P2RX4] (relation type not given).
139965295 [ACHE] group (139965295 [ACHE], 139965304 [ACHE], 139965309 [ACHE], 139966120 [ACHE], 139966121 [ACHE], 139966128 [ACHE], 139966457 [ACHE], 139966581 [ACHE], 139966665 [ACHE], 139966747 [ACHE], 139967097 [ACHE], 139971298 [ACHE], 139971312 [ACHE], 139971333 [ACHE], 139975719 [ACHE], 139976282 [ACHE], 139980010 [ACHE]) is linked to 139969072 [CHAT] via Choline.
Sodium cation/Calcium cation is linked to 139981530 [CHRNA3] (relation type not given).
Dopamine is linked to 139967402 [DRD2] group (139967402 [DRD2], 139974645 [DRD2], 139983012 [DRD2], 139980202 [DRD3]) and 139980838 [SLC6A3] (relation type not given).
139967402 [DRD2] group activates 139978196 [GNB5] group.
139978196 [GNB5] group inhibits 139958504 [ADCY5].
139975628 [GNAL]/139965428 [GNAS] activates 139958504 [ADCY5].
139958504 [ADCY5] is linked to 139979372 [PKA] via 3',5'-Cyclic AMP.
139984425 [OPRK1]/139979664 [OPRL1] activates 139978196 [GNB5] group.
Serotonin is linked to 139975168 [HTR2], 139972789 [HTR4]/139967450 [HTR7], 139967769 [HTR1]/139978453 [HTR1]/139983011 [HTR1] and 139981036 [SLC6A4] (relation type not given).
139967769 [HTR1]/139978453 [HTR1]/139983011 [HTR1] activates 139978196 [GNB5] group.
139972789 [HTR4]/139967450 [HTR7] activates 139965428 [GNAS].
139975168 [HTR2] activates 139966133 [GNAQ].
139969049 [TACR2] activates 139966133 [GNAQ].

[Genes]
139969072: choline O-acetyltransferase-like isoform X1 [K00623; EC 2.3.1.6]
139965295: acetylcholinesterase-like [K01049; EC 3.1.1.7]
139965304: acetylcholinesterase-like [K01049; EC 3.1.1.7]
139965309: acetylcholinesterase-like [K01049; EC 3.1.1.7]
139966120: acetylcholinesterase-like [K01049; EC 3.1.1.7]
139966121: acetylcholinesterase-like [K01049; EC 3.1.1.7]
139966128: acetylcholinesterase-like [K01049; EC 3.1.1.7]
139966457: acetylcholinesterase-like [K01049; EC 3.1.1.7]
139966581: acetylcholinesterase-like [K01049; EC 3.1.1.7]
139966665: acetylcholinesterase-like [K01049; EC 3.1.1.7]
139966747: cholinesterase-like isoform X1 [K01049; EC 3.1.1.7]
139967097: acetylcholinesterase-like [K01049; EC 3.1.1.7]
139971298: acetylcholinesterase-like isoform X1 [K01049; EC 3.1.1.7]
139971312: acetylcholinesterase-like [K01049; EC 3.1.1.7]
139971333: acetylcholinesterase-like [K01049; EC 3.1.1.7]
139975719: cholinesterase-like isoform X1 [K01049; EC 3.1.1.7]
139976282: cholinesterase-like [K01049; EC 3.1.1.7]
139980010: acetylcholinesterase-like [K01049; EC 3.1.1.7]
139971873: muscarinic acetylcholine receptor M1-like isoform X1 [K04129]
139963945: muscarinic acetylcholine receptor M2 [K04130]
139962219: muscarinic acetylcholine receptor M1-like [K04131]
139971866: muscarinic acetylcholine receptor M1-like isoform X1 [K04131]
139978929: muscarinic acetylcholine receptor M2-like [K04131]
139967451: alpha-1A adrenergic receptor-like [K04135]
139980840: alpha-1A adrenergic receptor-like [K04135]
139977541: adrenergic receptor alpha-1B [K04136]
139979076: histamine H2 receptor-like [K04137]
139974254: alpha-2Db adrenergic receptor-like isoform X1 [K04138]
139968187: adrenergic receptor alpha-2C [K04140]
139972163: adrenergic receptor beta-1 [K04141]
139958971: beta-2 adrenergic receptor-like [K04142]
139962789: D(1) dopamine receptor-like isoform X1 [K04142]
139967402: probable G-protein coupled receptor No18 [K04145]
139974645: uncharacterized protein [K04145]
139983012: 5-hydroxytryptamine receptor 1D-like [K04145]
139980202: dopamine receptor D3 [K04146]
139961106: histamine receptor H1 [K04149]
139961318: uncharacterized protein [K04151]
139961738: histamine H4 receptor-like [K04151]
139967769: 5-hydroxytryptamine receptor 1D-like [K04153]
139978453: octopamine receptor-like isoform X1 [K04153]
139983011: octopamine receptor-like [K04153]
139975168: 5-hydroxytryptamine receptor 2 [K04157]
139972789: adenosine receptor A2b-like [K04160]
139967450: 5-hydroxytryptamine receptor 7 [K04163]
139984425: kappa-type opioid receptor [K04214]
139979664: nociceptin receptor [K04216]
139969049: tachykinin receptor 2 [K04223]
139965779: adenosine receptor A2b-like [K04266]
139977847: adenosine receptor A2a-like [K04266]
139977922: adenosine receptor A2a-like [K04266]
139958614: adenosine receptor A2b-like [K04267]
139972156: adenosine receptor A1-like [K04267]
139970500: adenosine receptor A3 [K04268]
139979372: cAMP-dependent protein kinase catalytic subunit alpha isoform X1 [K04345; EC 2.7.11.11]
139963269: guanine nucleotide-binding protein G(o) subunit alpha-like [K04534]
139963337: guanine nucleotide-binding protein G(i) subunit alpha-like [K04534]
139976313: guanine nucleotide-binding protein subunit beta isoform X1 [K04536]
139978196: guanine nucleotide-binding protein subunit beta-5-like [K04539]
139983835: guanine nucleotide-binding protein G(I)/G(S)/G(O) subunit gamma-10-like [K04543]
139962606: metabotropic glutamate receptor 1 [K04603]
139961606: metabotropic glutamate receptor 2 [K04605]
139974781: metabotropic glutamate receptor 4 [K04607]
139962503: metabotropic glutamate receptor 7 [K04609]
139979401: gamma-aminobutyric acid type B receptor subunit 2-like [K04615]
139960864: guanine nucleotide-binding protein G(i) subunit alpha isoform X1 [K04630]
139965428: guanine nucleotide-binding protein G(s) subunit alpha-like [K04632]
139975628: guanine nucleotide-binding protein G(olf) subunit alpha [K04633]
139966133: guanine nucleotide-binding protein G(q) subunit alpha-like [K04634]
139981530: neuronal acetylcholine receptor subunit alpha-3-like isoform X1 [K04805]
139980838: solute carrier family 6 (neurotransmitter transporter, dopamine) member 3 [K05036]
139981036: solute carrier family 6 (neurotransmitter transporter, serotonin) member 4 [K05037]
139963969: sodium- and chloride-dependent glycine transporter 2-like [K05038]
139964106: sodium- and chloride-dependent glycine transporter 2-like [K05038]
139964338: sodium- and chloride-dependent glycine transporter 2-like isoform X1 [K05038]
139978024: sodium- and chloride-dependent glycine transporter 1-like [K05038]
139979624: sodium- and chloride-dependent glycine transporter 1-like isoform X1 [K05038]
139979642: sodium- and chloride-dependent glycine transporter 1-like [K05038]
139962179: solute carrier family 6 (neurotransmitter transporter, betaine/GABA) member 12 [K05045]
139979992: gamma-aminobutyric acid receptor subunit alpha [K05175]
139979941: gamma-aminobutyric acid receptor subunit alpha-6-like isoform X1 [K05181]
139978945: glycine receptor alpha-1 [K05193]
139978944: glycine receptor alpha-3 [K05195]
139971683: glutamate receptor 3-like [K05197]
139978781: glutamate receptor 1-like [K05197]
139978782: glutamate receptor 1-like isoform X1 [K05197]
139978784: glutamate receptor 2 [K05198]
139978785: glutamate receptor 3 [K05199]
139962881: glutamate receptor ionotropic, kainate 2-like isoform X1 [K05202]
139980592: P2X purinoceptor 4 [K05218]
139977757: excitatory amino acid transporter 3-like isoform X1 [K05612]
139975779: solute carrier family 1 (glial high affinity glutamate transporter), member 2 [K05613]
139956890: solute carrier family 1 (high affinity glutamate/aspartate transporter), member 6 [K05617]
139970445: 1-phosphatidylinositol 4,5-bisphosphate phosphodiesterase beta-4-like isoform X1 [K05858; EC 3.1.4.11]
139965529: adenylate cyclase type 2-like isoform X1 [K08042; EC 4.6.1.1]
139984539: adenylate cyclase type 3-like [K08043; EC 4.6.1.1]
139958504: adenylate cyclase type 5-like isoform X1 [K08045; EC 4.6.1.1]
139980365: adenylate cyclase type 9-like isoform X1 [K08049; EC 4.6.1.1]
139969943: MFS transporter, ACS family, solute carrier family 17 (sodium-dependent inorganic phosphate cotransporter), member 6/7/8 [K12302]
139967760: solute carrier family 5 (high affinity choline transporter), member 7 [K14387]
139961314: vesicular inhibitory amino acid transporter-like [K15015]
139975361: uncharacterized protein isoform X1 [K15015]
139960659: protein kinase C-like isoform X1 [K19662; EC 2.7.11.13]
